A pathway in Gallus gallus.

How the pathway is wired:
- (MASP2, MASP1) leads to C2
- (MASP2, MASP1) leads to 2xC4 complex
- C2 binds C2A:C4 complex
- C2A:C4 complex leads to C3 (inhibited by DAF)
- C2A:C4 complex binds C3:C2A:C4 complex
- C3 binds C3:C2A:C4 complex
- C3:C2A:C4 complex leads to C5
- C5 binds C8A:C9:C8B:C6:C7:C5:C8G complex
- C1QB:C1QA:C1QC complex binds C1QB:C1QC:C1QA:C1R:C1S complex (with C1S, C1R)
- C1QB:C1QC:C1QA:C1R:C1S complex leads to C2
- C1QB:C1QC:C1QA:C1R:C1S complex leads to 2xC4 complex
- C4 binds C2A:C4 complex
- H₂O leads to H₂O (dashed line)
- Hydrolysis leads to C3
- C3 binds C3:CFBb:CFP complex
- C3:CFBb:CFP complex leads to C3
- C3 binds 2xC3:CFBb:CFP complex
- 2xC3:CFBb:CFP complex leads to C5
- CFD leads to CFB
- CFB binds C3:CFBb:CFP complex

Members (19): C1S, C1QB, C1R, C1QA, C1QC, C8A, MASP2, C3, C8B, C6, C4, C7, C5, C2, C8G, MASP1, CFBb, CFB, CFD

Compounds: H₂O (HMDB0002111)

This is the pathway: Complement activation
Organism: Gallus gallus. WikiPathways WP545.
This pathway was inferred from Homo sapiens pathway WP545.gpml (WP545_r139595) with a 83.0% conversion rate.
Classified as: classical complement pathway

The complement system is a biochemical cascade that helps, or complements, the ability of antibodies to clear pathogens from an organism. It is part of the immune system called the innate immune system that is not adaptable and does not change over the course of an individual's lifetime. However, it can be recruited and brought into action by the adaptive immune system. The classical pathway of activation of the complement system is a group of blood proteins that mediate the specific antibody response. [source: Wikipedia]

The classical pathway begins with circulating C1Q binding to an antigen on the surface of a pathogen, which goes on to active and recruit 2 copies of each C1R and C1S, forming a C1 complex. The activated C1 complex cleaves C2 and C4. Activated cleavage products C2A and C4B combine to form  C3 convertase, which cleaves C3. The cleavage product C3B joins the complex to form C5 convertase, which cleaves C5. The cleavage product C5B joins C6, C7, C8 and multiple copies of C9 to form the membrane attack complex, which forms a channel for water to flood into the target cell, leading to osmotic lysis. The decay accelerating factor (DAF) inhibits C3 convertase.

The lectin pathway involves mannose-binding lectin (MBL) binding the surface of the pathogen instead of C1Q. MBL-associated serine proteases MASP1 and MASP1 can cleave C2 and C4 in place of the C1 complex, leading to the formation of C3 convertase and the subsequent cascade.

The alternative pathway relies on the spontaneous hydrolysis of C3 and the cleavage of factor B (CFB) by factor D (CFD), which form an alternative C3 convertase stabilized by factor P (CFP). Additional copies of the cleavage product C3B are recruited to the complex, resulting in an alternative C5 convertase, which cleaves C5 and contributes C5B to the formation of the membrane attack complex.

Proteins on this pathway have targeted assays available via the CPTAC Assay Portal

Diagram labels: Lectin pathway; Classical pathway; Antigen / antibody complex; C3 convertase; C5 convertase; C1 complex; Aggregated IgG, IgM-antigen complex, polyanions, RNA, DNA lipopolysaccharides; Osmotic lysis; Pathogenic bacterial cell; Membrane attack complex; Alternative pathway
Notes on components:
- C1QA: update: C1QA HUMAN
- C1QC: update C1QC HUMAN
References:
- Brook E et al. (2005) Opportunities for new therapies based on the natural regulators of complement activation. Ann N Y Acad Sci. PMID 16387686